EMBL GEMs Actinomyces suimastitidis DSM 15538, a genome-scale metabolic model of Actinomyces suimastitidis DSM 15538: subsystems with one or two reactions
The model file names no subsystems; reactions are grouped by the subsystem or pathway that their identifiers have in BiGG, VMH, KEGG or MetaCyc, so a group may be only a fragment of its pathway.

1. Phosphoacetylglucosamine mutase, EC 5.4.2.3
   N-Acetyl-D-glucosamine 6-phosphate <=> N-Acetyl-D-glucosamine 1-phosphate  (cytosol)
   Genes: WP_026460491.1
Subsystem: Aminosugars metabolism

1. Acyl-CoA dehydrogenase (butanoyl-CoA), EC 1.3.99.2
   Crotonoyl-CoA + H+ + NADH => Butanoyl-CoA + NAD+  (cytosol)
   Genes: WP_026460755.1
2. Acyl-CoA dehydrogenase (hexanoyl-CoA), EC 1.3.1.44
   H+ + Trans-Hex-2-enoyl-CoA + NADH => Hexanoyl-CoA (n-C6:0CoA) + NAD+  (cytosol)
   Genes: WP_026460755.1
Subsystem: Fatty Acid Degradation

1. Acyl-CoA dehydrogenase (butanoyl-CoA), EC 1.3.99.3
   Butanoyl-CoA + FAD <=> Crotonoyl-CoA + FADH2  (cytosol)
   Genes: WP_026460755.1
2. Acyl-CoA dehydrogenase (hexanoyl-CoA), EC 1.3.99.3
   FAD + Hexanoyl-CoA (n-C6:0CoA) <=> FADH2 + Trans-Hex-2-enoyl-CoA  (cytosol)
   Genes: WP_026460755.1
Subsystem: Membrane Lipid Metabolism

1. Adenylate kinase (Inorganic triphosphate), EC 2.7.4.3
   AMP + Inorganic triphosphate <=> ADP + Diphosphate  (cytosol)
   Genes: WP_026460033.1
Subsystem: Nucleotide Metabolism

1. Adenylate kinase (d form)
   DAMP + DATP <=> 2 DADP  (cytosol)
   Genes: WP_026460033.1
2. Adenylate kinase
   CTP + DCMP <=> CDP + DCDP  (cytosol)
Subsystem: Nucleotides

1. Acetamide transport, extracellular
   Acetamide [extracellular space] <=> Acetamide [cytosol]
Subsystem: Transport of unknown mechanism

1. Phosphoribosylaminoimidazole carboxylase, EC 4.1.1.21
   5-amino-1-(5-phospho-D-ribosyl)imidazole + CO2 <=> 5-amino-1-(5-phospho-D-ribosyl)imidazole-4-carboxylate + H+  (cytosol)
   Genes: WP_026460475.1 and WP_026460476.1
Subsystem: IMP Biosynthesis

1. Pyruvate dehydrogenase (dihydrolipoamide dehydrogenase) reversible, EC 1.8.1.4
   NAD+ + Dihydrolipoamide => H+ + NADH + Lipoamide  (cytosol)
2. Oxoglutarate dehydrogenase (lipoamide), EC 1.2.4.2
   2-Oxoglutarate + H+ + Lipoamide <=> CO2 + S Succinyldihydrolipoamide  (cytosol)
Subsystem: TCA cycle

1. Aldehyde dehydrogenase  formaldehyde  NAD, EC 1.2.1.46
   Formaldehyde + H2O + NAD+ => Formate + 2 H+ + NADH  (cytosol)
   Genes: WP_026460326.1
2. CYTBD2
   2 H+ [cytosol] + Menaquinol 8 [cytosol] + 0.5 O2 [cytosol] => H2O [cytosol] + Menaquinone 8 [cytosol] + 2 H+ [extracellular space]
   Genes: WP_026460905.1 and WP_026460906.1 and WP_026460907.1 and WP_034285705.1
Subsystem: Redox Metabolism

1. Allantoin transport in via proton symport
   Allantoin [extracellular space] + H+ [extracellular space] <=> Allantoin [cytosol] + H+ [cytosol]
   Genes: WP_051259318.1
2. Nucleoside diphosphate kinase  ATPIDP, EC 2.7.4.6
   ATP + IDP => ADP + ITP  (cytosol)
   Genes: WP_026460123.1
Subsystem: Purine metabolism

1. Amidase, EC 3.5.1.4
   H2O + Acetamide => Acetate + Ammonium  (cytosol)
   Genes: WP_034285680.1
Subsystem: Other Amino Acid Metabolism

1. S-adenosylmethione:2-demthylmenaquinone methyltransferase (menaquinone 8)
   2-Demethylmenaquinone 8 + S-Adenosyl-L-methionine + H+ => S-Adenosyl-L-homocysteine + Menaquinol 8  (cytosol)
   Genes: WP_034284632.1
Subsystem: Ubiquinone Biosynthesis

1. L-arginine transport via ABC system, EC 3.6.3.21
   ATP [cytosol] + H2O [cytosol] + L-Arginine [extracellular space] => ADP [cytosol] + L-Arginine [cytosol] + H+ [cytosol] + Phosphate [cytosol]
   Genes: WP_026460934.1 and WP_034285951.1 and WP_084402884.1
2. Raffinose transport via ABC system (import)
   ATP [cytosol] + H2O [cytosol] + Raffinose [extracellular space] => ADP [cytosol] + H+ [cytosol] + Phosphate [cytosol] + Raffinose [cytosol]
Subsystem: ATP-driven transport

1. Beta-glucosidase, EC 3.2.1.74
   H2O + Cellobiose => 2 D-Glucose  (cytosol)
   Genes: WP_026459832.1 or WP_051259444.1
2. Alpha glucosidase, EC 3.2.1.20
   H2O + Maltose => 2 D-Glucose  (cytosol)
   Genes: WP_034285784.1
Subsystem: Starch and sucrose metabolism

1. Benzoylsuccinyl-CoA thiolase
   CoA + 4 H+ + O-Succinylbenzoyl-CoA <=> Succinyl-CoA + Benzoyl-CoA  (cytosol)
2. Succinyl:benzoate CoA transferase
   4 H+ + Succinyl-CoA + Benzoate <=> Succinate + Benzoyl-CoA  (cytosol)
Subsystem: Aromatic Compound degradation

1. Carbamate kinase, EC 2.7.2.2
   ATP + CO2 + Ammonium <=> ADP + Carbamoyl phosphate + 2 H+  (cytosol)
   Genes: WP_026460557.1
Subsystem: Nitrogen metabolism

1. Celluase
   2 H2O + Cellulose (n=6 repeating units) => 3 Cellobiose  (cytosol)
Subsystem: Cellulose Metabolism

1. DCTP deaminase, EC 3.5.4.13
   CTP + H+ + H2O => Ammonium + UTP  (cytosol)
   Genes: WP_026459850.1
Subsystem: Pyrimidine metabolism

1. Dihydroxyacetone kinase, EC 2.7.1.29
   ATP + Dihydroxyacetone => ADP + Dihydroxyacetone phosphate + H+  (cytosol)
   Genes: WP_084402933.1
Subsystem: Glycerolipid metabolism

1. DHORD3, EC 1.3.3.1
   (S)-Dihydroorotate + Menaquinone 6 <=> Orotate + Menaquinol 6  (cytosol)
   Genes: WP_026460996.1
Subsystem: UTP/CTP de novo Synthesis

1. 3-hydroxyacyl-CoA dehydratase (3-hydroxyisobutyryl-CoA) (mitochondria), EC 4.2.1.17
   H2O + 2-Methylprop-2-enoyl-CoA => (S)-3-Hydroxyisobutyryl-CoA  (cytosol)
Subsystem: Valine, leucine and isoleucine degradation

1. Fatty acid  CoA ligase  hexadecanoate, EC 6.2.1.3
   ATP + CoA + Hexadecanoate (n-C16:0) => AMP + Palmitoyl-CoA (n-C16:0CoA) + Diphosphate  (cytosol)
   Genes: WP_026461129.1 or WP_084403016.1 or WP_084403197.1
2. Fatty acid  CoA ligase  octadecanoate, EC 6.2.1.3
   ATP + CoA + Octadecanoate (n-C18:0) => AMP + Diphosphate + Stearoyl-CoA (n-C18:0CoA)  (cytosol)
Subsystem: Fatty acid activation

1. FmnRD dependent monooxygenase  methanesulfonate
   Methanesulfonate + O2 + Flavin mononucleotide reduced => Formaldehyde + FMN + H+ + H2O + Sulfite  (cytosol)
Subsystem: Phosphate and sulfur

1. Glutamine synthetase, EC 6.3.1.2
   ATP + L-Glutamate + Ammonium => ADP + L-Glutamine + H+ + Phosphate  (cytosol)
2. Glutamate dehydrogenase (NADP), EC 1.4.1.4
   L-Glutamate + H2O + NADP+ <=> 2-Oxoglutarate + H+ + NADPH + Ammonium  (cytosol)
   Genes: WP_026460349.1
Subsystem: Glutamate metabolism

1. Glucan hydrolysis by beta-1,4- and beta-1,3 glucosidase
   3 H2O + Beta-1,3/1,4-glucan (Barley, n=4, Glc beta1->3,4 Glc) => 4 D-Glucose  (cytosol)
   Genes: WP_026459832.1 or WP_051259444.1
2. Glucan hydrolysis by beta-1,4- and beta-1,3 glucosidase
   5 H2O + Beta-1,3/1,4-glucan (Barley, n=6, Glc beta1->3,4 Glc) => 6 D-Glucose  (cytosol)
   Genes: WP_026459832.1 or WP_051259444.1
Subsystem: Glucan Metabolism

1. Glyoxalate carboligase, EC 4.1.1.47
   2 Glyoxylate + H+ => 2-Hydroxy-3-oxopropanoate + CO2  (cytosol)
2. Glycerate kinase, EC 2.7.1.31
   ATP + (R)-Glycerate => 3-Phospho-D-glycerate + ADP + H+  (cytosol)
   Genes: WP_051259392.1
Subsystem: Glyoxylate Metabolism

1. Glycine C acetyltransferase  irreversible, EC 2.3.1.37
   L-2-Amino-3-oxobutanoate + CoA => Acetyl-CoA + Glycine  (cytosol)
   Genes: WP_026459865.1
2. HSDx, EC 1.1.1.3
   L-Homoserine + NAD+ <=> L-Aspartate 4-semialdehyde + H+ + NADH  (cytosol)
   Genes: WP_026460723.1
Subsystem: Glycine, serine, alanine, and threonine metabolism

1. Glycolate oxidase, EC 1.1.3.15
   Glycolate + O2 => Glyoxylate + Hydrogen peroxide  (cytosol)
   Genes: WP_051259381.1
Subsystem: Glyoxylate and dicarboxylate metabolism

1. HCO3 equilibration reaction, EC 4.2.1.1
   CO2 + H2O <=> H+ + Bicarbonate  (cytosol)
   Genes: none (spontaneous)
Subsystem: Butanoate metabolism

1. 2-hydroxyhepta-2,4-diene-1,7-dioate isomerase
   2-Hydroxyhepta-2-4-dienedioate <=> 2-Oxohept-3-ene-1,7-dioate  (cytosol)
   Genes: WP_026460083.1
Subsystem: Tyrosine metabolism

1. Potassium transport out via proton antiport
   Potassium [cytosol] + H+ [extracellular space] => H+ [cytosol] + Potassium [extracellular space]
   Genes: WP_026460275.1 or WP_051259280.1 or WP_084403064.1 or WP_084403066.1
Subsystem: Channel-type facilitator

1. Laminaribiase
   H2O + Laminaribiose => 2 D-Glucose  (cytosol)
   Genes: WP_026459832.1 or WP_051259444.1
Subsystem: Laminarine Metabolism

1. 2C-methyl-D-erythritol 2,4 cyclodiphosphate dehydratase
   2-C-methyl-D-erythritol 2,4-cyclodiphosphate + H+ + Ferredoxin (reduced form 4:2) => 1-hydroxy-2-methyl-2-(E)-butenyl 4-diphosphate + H2O + Ferredoxin (oxidized form 4:2)  (cytosol)
   Genes: WP_051259248.1
2. Phosphopantothenate-cysteine ligase, EC 6.3.2.5
   D-4'-Phosphopantothenate + CTP + L-Cysteine => N-((R)-4-Phosphopantothenoyl)-L-cysteine + CDP + H+ + Phosphate  (cytosol)
   Genes: WP_026461077.1
Subsystem: Vitamins and Cofactor Biosynthesis

1. Myo Inositol 1 phosphate synthase, EC 5.5.1.4
   D-Glucose 6-phosphate => 1D-myo-Inositol 1-phosphate  (cytosol)
   Genes: WP_051259412.1
Subsystem: Inositol phosphate metabolism

1. Methylmalonate-semialdehyde dehydrogenase (propanol), EC 1.2.1.87
   CoA + NAD+ + Propanal <=> H+ + NADH + Propanoyl-CoA  (cytosol)
   Genes: WP_026459662.1
Subsystem: 1 2 Propanediol Catabolism

1. Methylmalonate-semialdehyde dehydrogenase (malonic semialdehyde), EC 1.2.1.27
   CoA + Malonate semialdehyde + NAD+ => Acetyl-CoA + CO2 + NADH  (cytosol)
   Genes: WP_026459662.1
Subsystem: Inositol Metabolism

1. (S)-Methylmalonate semialdehyde:NAD+ oxidoreductase (CoA-propanoylating), EC 1.2.1.27
   CoA + NAD+ + (S)-Methylmalonate semialdehyde => CO2 + NADH + Propanoyl-CoA  (cytosol)
   Genes: WP_026459662.1
2. Propionyl-CoA carboxylase, EC 6.4.1.3
   ATP + Bicarbonate + Propanoyl-CoA => ADP + H+ + (S)-Methylmalonyl-CoA + Phosphate  (cytosol)
   Genes: WP_084402915.1
Subsystem: Propanoate metabolism

1. NAPRTase, EC 2.4.2.11
   H+ + Nicotinate + 5-Phospho-alpha-D-ribose 1-diphosphate => Nicotinate D-ribonucleotide + Diphosphate  (cytosol)
   Genes: WP_026460414.1
Subsystem: Nicotinate and nicotinamide metabolism

1. Nucleoside-triphosphatase (ATP), EC 3.6.4.9
   ATP + H2O => ADP + H+ + Phosphate  (cytosol)
   Genes: WP_026460204.1 or WP_026461168.1 or WP_084403242.1
2. ATP maintenance requirement, EC 3.6.1.15, 3.6.1.3, 3.6.1.5
   ATP + H2O => ADP + H+ + Phosphate  (cytosol)
   Genes: none (spontaneous)
Subsystem: Biomass and maintenance functions

1. PAPSSH, EC 3.6.2.2
   H2O + 3'-Phosphoadenylyl sulfate => 2 H+ + Adenosine 3',5'-bisphosphate + Sulfate  (cytosol)
Subsystem: Sulfur metabolism

1. Polyphosphate kinase
   ATP + Diphosphate => ADP + Inorganic triphosphate  (cytosol)
   Genes: WP_026459777.1
Subsystem: Respiration

1. 4'-Phosphopantothenate:L-cysteine ligase, EC 6.3.2.5
   D-4'-Phosphopantothenate + ATP + L-Cysteine => N-((R)-4-Phosphopantothenoyl)-L-cysteine + AMP + H+ + Diphosphate  (cytosol)
   Genes: WP_026461077.1
Subsystem: CoA Biosynthesis

1. Pullulane hydrolysis by alpha-1,6 pullulanase and ?
   399 H2O + Pullulan (n=1200 repeat units, alpha-1,4 and alph-1,6 bounds) => 400 Maltotriose  (extracellular space)
   Genes: WP_084402931.1
Subsystem: Starch metabolism

1. Raffinose hydrolyzing enzyme, EC 3.2.1.26
   H2O + Raffinose => D-Fructose + Melibiose  (cytosol)
   Genes: WP_026461051.1
Subsystem: Raffinose Metabolism

1. D-sorbitol transport via PEP:Pyr PTS
   Phosphoenolpyruvate [cytosol] + D-Sorbitol [extracellular space] => Pyruvate [cytosol] + D-Sorbitol 6-phosphate [cytosol]
Subsystem: PEP-dependent transporter

1. SHCHCS
   Isochorismate + Succinic semialdehyde => 2-Succinyl-6-hydroxy-2,4-cyclohexadiene-1-carboxylate + Pyruvate  (cytosol)
   Genes: WP_084402956.1
Subsystem: Cofactor Metabolism

1. Sucrose phosphate synthase, EC 2.4.1.14
   D-Fructose 6-phosphate + UDPglucose => H+ + Sucrose 6-phosphate + UDP  (cytosol)
   Genes: WP_026461107.1
Subsystem: Glycogen and sucrose metabolism

1. Serine-pyruvate aminotransferase, EC 2.6.1.51
   Pyruvate + L-Serine <=> L-Alanine + Hydroxypyruvate  (cytosol)
Subsystem: Alanine, aspartate and glutamate metabolism

1. Succinate:fumarate antiporter
   Succinate [cytosol] + Fumarate [extracellular space] <=> Fumarate [cytosol] + Succinate [extracellular space]
   Genes: WP_034284913.1
Subsystem: FUM transport

1. DTDP-4-dehydrorhamnose reductase, EC 1.1.1.133
   DTDP-L-rhamnose + NADP+ <=> DTDP-4-dehydro-6-deoxy-L-mannose + H+ + NADPH  (cytosol)
   Genes: WP_026460478.1
Subsystem: Lipopolysaccharide biosynthesis

1. Hydrogen peroxide reductase (thioredoxin), EC 1.11.1.16
   Hydrogen peroxide + Reduced thioredoxin => 2 H2O + Oxidized thioredoxin  (cytosol)
   Genes: WP_026460655.1 and WP_026460963.1
Subsystem: Cofactor and Prosthetic Group Metabolism

1. TMDSf, EC 2.1.1.45
   DUMP + Reduced FMN + 5,10-Methylenetetrahydrofolate => DTMP + FMN + 5,6,7,8-Tetrahydrofolate  (cytosol)
Subsystem: Nucleotide interconversion

1. Tryptophan transaminase, EC 2.6.1.27
   2-Oxoglutarate + L-Tryptophan <=> L-Glutamate + Indolepyruvate  (cytosol)
   Genes: WP_026460874.1 or WP_084402903.1
Subsystem: Tryptophan metabolism